GMP biosynthesis via salvage pathway in Litoreibacter arenae DSM 19593

Class: Purine metabolism. Proteins placed by automatic annotation (unreviewed entries).

Sub-pathway: GMP from guanine
Step 1 of 1: hypoxanthine phosphoribosyltransferase (EC 2.4.2.8); xanthine phosphoribosyltransferase (EC 2.4.2.22). Genes: gpt (thalar_01808, S9QC51)
  IMP + diphosphate = hypoxanthine + 5-phospho-alpha-D-ribose 1-diphosphate [RHEA:17973]
  GMP + diphosphate = guanine + 5-phospho-alpha-D-ribose 1-diphosphate [RHEA:25424]
  XMP + diphosphate = xanthine + 5-phospho-alpha-D-ribose 1-diphosphate [RHEA:10800]
